7,8-dihydroneopterin triphosphate biosynthesis in Flexivirga aerilata

Class: Cofactor biosynthesis. Proteins placed by automatic annotation (unreviewed entries).

Sub-pathway: 7,8-dihydroneopterin triphosphate from GTP
Step 1 of 1: GTP cyclohydrolase I (EC 3.5.4.16). Genes: folE (HJ588_01675, A0A849AEI4)
  GTP + H2O = 7,8-dihydroneopterin 3'-triphosphate + formate + H(+) [RHEA:17473]
